Translesion synthesis by REV1

Organism: Canis familiaris
Source: Reactome R-CFA-110312; GO: error-prone translesion synthesis (GO:0042276)

Inferred computationally, by protein orthology, from the curated human pathway; names of forms and residue numbers follow that pathway's proteins.

PMID: 10536157, 10760286, 17517887, 20164194, 24449906, 19153606, 16344468, 22859296, 23143872, 8658138

Part of: Translesion synthesis by Y family DNA polymerases bypasses lesions on DNA template

Steps in order:

1. REV1 binds AP-dsDNA
Reaction: MonoUb:K164-PCNA:RPA:RFC:AP-DNA Template + REV1 → REV1:MonoUb:K164-PCNA:RPA:RFC:AP-DNA Template
Compartment: nucleoplasm
Where:
  MonoUb:K164-PCNA:RPA:RFC:AP-DNA Template = complex of MonoUb:K164-PCNA:RPA:RFC, Ghost homologue of AP-DNA Template
  MonoUb:K164-PCNA:RPA:RFC = complex of MonoUb:K164-PCNA homotrimer, RFC Heteropentamer, RPA heterotrimer
  MonoUb:K164-PCNA homotrimer = complex of MonoUb:K164-PCNA, 2 PCNA
  MonoUb:K164-PCNA = complex of MonoUb-K164-PCNA, Ubiquitin
  MonoUb-K164-PCNA: with ubiquitinylated lysine at 164
  Ubiquitin = any of RPS27A(1-76) homologue A0A8I3NUE4, UBA52(1-76) homologue A0A8I3PFZ3, RPS27A(1-76), UBA52(1-76)
  RFC Heteropentamer = complex of RFC2, RFC1, RFC5, RFC3, RFC4
  RPA heterotrimer = complex of RPA3, RPA1, RPA2
  REV1:MonoUb:K164-PCNA:RPA:RFC:AP-DNA Template = complex of MonoUb:K164-PCNA:RPA:RFC:AP-DNA Template, REV1
PMID: 10536157, 10760286, 17517887, 16344468
Follows, from another pathway: RAD18:UBE2B or RBX1:CUL4:DDB1:DTL monoubiquitinates PCNA (in Recognition of DNA damage by PCNA-containing replication complex)
Leads to: step 2

2. REV1 inserts dCMP opposite to AP sites in DNA
Reaction: REV1:MonoUb:K164-PCNA:RPA:RFC:AP-DNA Template + dCTP → REV1:MonoUb:K164-PCNA:RPA:RFC:(AP:Cyt)-DNA Template
Compartment: nucleoplasm
Catalyst: REV1:MonoUb:K164-PCNA:RPA:RFC:AP-DNA Template, deoxycytidyl transferase activity (active unit: REV1)
Where:
  REV1:MonoUb:K164-PCNA:RPA:RFC:(AP:Cyt)-DNA Template = complex of MonoUb:K164-PCNA:RPA:RFC:(AP:Cyt)-dsDNA, REV1
  MonoUb:K164-PCNA:RPA:RFC:(AP:Cyt)-dsDNA = complex of MonoUb:K164-PCNA:RPA:RFC, Ghost homologue of (AP:Cyt)-DNA Template
PMID: 10536157, 10760286, 11917024, 8751446
Leads to: step 4

3. Formation of Pol zeta complex
Reaction: REV3L + MAD2L2 → POLZ
Compartment: nucleoplasm
Where:
  POLZ = complex of REV3L, MAD2L2
PMID: 11485998, 20164194, 10660610
Leads to: step 4

4. REV1 recruits POLZ to (AP:Cyt)-DNA Template
Reaction: POLZ + REV1:MonoUb:K164-PCNA:RPA:RFC:(AP:Cyt)-DNA Template → POLZ:REV1:MonoUb:K164-PCNA:RPA:RFC:(AP:Cyt)-DNA Template
Compartment: nucleoplasm
Where:
  POLZ:REV1:MonoUb:K164-PCNA:RPA:RFC:(AP:Cyt)-DNA Template = complex of POLZ, REV1:MonoUb:K164-PCNA:RPA:RFC:(AP:Cyt)-DNA Template
PMID: 20164194, 22859296, 23143872, 8751446
Leads to: step 5

5. POLZ extends translesion synthesis
Reaction: POLZ:REV1:MonoUb:K164-PCNA:RPA:RFC:(AP:Cyt)-DNA Template + 10 dNTP → POLZ + 10 PPi + REV1:MonoUb:K164-PCNA:RPA:RFC:(AP:Cyt-mispairedPolydNMP)-DNA Template
Compartment: nucleoplasm
Catalyst: POLZ:REV1:MonoUb:K164-PCNA:RPA:RFC:(AP:Cyt)-DNA Template, DNA-directed DNA polymerase activity (active unit: POLZ) (EC 2.7.7.7)
Where:
  dNTP = 2'-deoxyribonucleoside triphosphate
  REV1:MonoUb:K164-PCNA:RPA:RFC:(AP:Cyt-mispairedPolydNMP)-DNA Template = complex of Ghost homologue of (AP:Cyt-mispaireddNMPs)-DNA Template, MonoUb:K164-PCNA:RPA:RFC, REV1
PMID: 24449906, 19153606, 21143968, 8751446, 8658138
Leads on, in another pathway, to: Termination of translesion DNA synthesis

Genes (16): A0A8I3NUE4, A0A8I3PFZ3, MAD2L2, PCNA, REV1, REV3L, RFC1, RFC2, RFC3, RFC4, RFC5, RPA1, RPA2, RPA3, RPS27A, UBA52